Organism: Ricinus communis
Source: PlantRegMap
Method: promoter motif matches that lie in conserved elements or pass the FunTFBS conservation filter

Targets with a functional binding site (FunTFBS) (7):
30138.t000208, 29263.t000004, 30170.t000785, 30073.t000001, 28830.t000011, 29685.t000015, 29703.t000048

Targets with a motif in a conserved element (31):
27905.t000002, 29864.t000039, 28219.t000002, 29942.t000023, 29794.t000022, 28934.t000004, 30170.t000755, 30170.t000538, 30074.t000067, 30169.t000218, 30170.t000234, 30143.t000023, 29916.t000003, 30072.t000029, 29912.t000048, 29929.t000165, 29634.t000029, 28883.t000026, 29872.t000008, 30131.t000043, 30147.t000187, 30131.t000136, 29681.t000060, 29929.t000082, 30072.t000028,
30076.t000153, 29588.t000024, 29889.t000184, 29409.t000015, 30128.t000462, 30131.t000137

Regulon: 29842.t000197 targets
